Upstream protein: NPY4R
Organism: Homo sapiens
Modification: phosphorylation
Evidence: text mining, prediction, high-throughput screens or automatic expansion of pathway diagrams; not curated as such by hand; the effect may be indirect
Protein name: Neuropeptide Y receptor type 4

Proteins and sites reported downstream:
EIF2S1: Ser52 [REACH; PMID 28188847]